# Aminoacyl-tRNA biosynthesis - Ziziphus jujuba (Chinese jujube)
KEGG pathway zju00970
Organism: Ziziphus jujuba (Chinese jujube) (Eukaryotes > Plants > Eudicots > Buckthorn family)
The steps and any description are KEGG's general ones. This genome's genes are matched to them by orthology.
Class: Genetic Information Processing > Translation

[Reactions]
- L-Asparaginyl-tRNA(Asn) => L-Aspartyl-tRNA(Asn). L-Asparaginyl-tRNA(Asn) + L-Glutamate + Orthophosphate + ADP <=> L-Aspartyl-tRNA(Asn) + L-Glutamine + ATP + H2O (R04212, EC 6.3.5.6). Catalysed by aspartyl-tRNA(Asn)/glutamyl-tRNA(Gln) amidotransferase subunit A: 107416367; aspartyl-tRNA(Asn)/glutamyl-tRNA(Gln) amidotransferase subunit B: 107422749; aspartyl-tRNA(Asn)/glutamyl-tRNA(Gln) amidotransferase subunit C: 107420919.
- Glutaminyl-tRNA => L-Glutamyl-tRNA(Gln). Glutaminyl-tRNA + L-Glutamate + Orthophosphate + ADP <=> L-Glutamyl-tRNA(Gln) + L-Glutamine + ATP + H2O (R03905, EC 6.3.5.7). Catalysed by aspartyl-tRNA(Asn)/glutamyl-tRNA(Gln) amidotransferase subunit A: 107416367; aspartyl-tRNA(Asn)/glutamyl-tRNA(Gln) amidotransferase subunit B: 107422749; aspartyl-tRNA(Asn)/glutamyl-tRNA(Gln) amidotransferase subunit C: 107420919.
- L-Glutamate => L-Glutamyl-tRNA(Glu). tRNA(Glu) + L-Glutamate + ATP <=> L-Glutamyl-tRNA(Glu) + Diphosphate + AMP (R05578, EC 6.1.1.17). Catalysed by glutamyl-tRNA synthetase: 107411689, 132805424.

[Other genes on the map]
- TRNAA-UGC (112489039): tRNA-Ala [K14218]
- TRNAA-UGC (112489053): tRNA-Ala [K14218]
- TRNAA-UGC (112489054): tRNA-Ala [K14218]
- TRNAA-UGC (112490094): tRNA-Ala [K14218]
- TRNAA-AGC (112490224): tRNA-Ala [K14218]
- TRNAA-UGC (112490377): tRNA-Ala [K14218]
- TRNAA-UGC (112490392): tRNA-Ala [K14218]
- TRNAA-AGC (112490395): tRNA-Ala [K14218]
- TRNAA-AGC (112490837): tRNA-Ala [K14218]
- TRNAA-CGC (112490869): tRNA-Ala [K14218]
- TRNAA-CGC (112491174): tRNA-Ala [K14218]
- TRNAA-UGC (112491525): tRNA-Ala [K14218]
- TRNAA-UGC (112491526): tRNA-Ala [K14218]
- TRNAA-AGC (112492176): tRNA-Ala [K14218]
- TRNAA-CGC (112492710): tRNA-Ala [K14218]
- TRNAA-AGC (112492717): tRNA-Ala [K14218]
- TRNAA-UGC (112493008): tRNA-Ala [K14218]
- TRNAA-AGC (112493504): tRNA-Ala [K14218]
- TRNAA-AGC (112493505): tRNA-Ala [K14218]
- TRNAA-AGC (112493508): tRNA-Ala [K14218]
- TRNAA-AGC (112493512): tRNA-Ala [K14218]
- TRNAA-CGC (112493521): tRNA-Ala [K14218]
- TRNAA-AGC (125422229): tRNA-Ala [K14218]
- trnA-UGC (27963902): tRNA-Ala [K14218]
- trnA-UGC (27963927): tRNA-Ala [K14218]
- TRNAR-UCG (112489037): tRNA-Arg [K14219]
- TRNAR-UCU (112489115): tRNA-Arg [K14219]
- TRNAR-UCU (112489116): tRNA-Arg [K14219]
- TRNAC-ACA (112489214): tRNA-Cys [K14219]
- TRNAR-UCU (112489321): tRNA-Arg [K14219]
- TRNAR-UCG (112490039): tRNA-Arg [K14219]
- TRNAR-UCG (112490394): tRNA-Arg [K14219]
- TRNAR-UCU (112490831): tRNA-Arg [K14219]
- TRNAR-CCU (112490835): tRNA-Arg [K14219]
- TRNAR-CCG (112490845): tRNA-Arg [K14219]
- TRNAR-UCU (112490860): tRNA-Arg [K14219]
- TRNAR-CCG (112491156): tRNA-Arg [K14219]
- TRNAR-UCU (112491165): tRNA-Arg [K14219]
- TRNAR-UCG (112491520): tRNA-Arg [K14219]
- TRNAR-CCG (112491916): tRNA-Arg [K14219]
- TRNAR-UCU (112492163): tRNA-Arg [K14219]
- TRNAR-CCU (112492169): tRNA-Arg [K14219]
- TRNAR-CCG (112492187): tRNA-Arg [K14219]
- TRNAR-CCU (112492188): tRNA-Arg [K14219]
- TRNAR-UCU (112492449): tRNA-Arg [K14219]
- TRNAR-ACG (112492680): tRNA-Arg [K14219]
- TRNAR-CCU (112492711): tRNA-Arg [K14219]
- TRNAR-UCU (112493048): tRNA-Arg [K14219]
- TRNAR-ACG (112493279): tRNA-Arg [K14219]
- TRNAT-GGU (112493540): tRNA-Thr [K14219]
- TRNAR-UCU (125419719): tRNA-Arg [K14219]
- TRNAR-UCG (125420752): tRNA-Arg [K14219]
- TRNAR-CCU (125421712): tRNA-Arg [K14219]
- TRNAR-CCU (125423652): tRNA-Arg [K14219]
- TRNAR-UCU (132800101): tRNA-Arg [K14219]
- TRNAR-UCU (132800102): tRNA-Arg [K14219]
- TRNAR-UCU (132800108): tRNA-Arg [K14219]
- TRNAR-UCU (132800109): tRNA-Arg [K14219]
- TRNAR-UCU (132803047): tRNA-Arg [K14219]
- TRNAR-UCU (132803632): tRNA-Arg [K14219]
- TRNAR-ACG (132803940): tRNA-Arg [K14219]
- trnR-UCU (27963818): tRNA-Arg [K14219]
- trnR-ACG (27963906): tRNA-Arg [K14219]
- trnR-ACG (27963923): tRNA-Arg [K14219]
- TRNAN-GUU (112489241): tRNA-Asn [K14220]
- TRNAN-GUU (112490353): tRNA-Asn [K14220]
- TRNAN-GUU (112490366): tRNA-Asn [K14220]
- TRNAN-GUU (112490492): tRNA-Asn [K14220]
- TRNAN-GUU (112491532): tRNA-Asn [K14220]
- TRNAN-GUU (112491910): tRNA-Asn [K14220]
- TRNAN-GUU (112492683): tRNA-Asn [K14220]
- TRNAN-GUU (112492698): tRNA-Asn [K14220]
- TRNAN-GUU (125419709): tRNA-Asn [K14220]
- TRNAN-GUU (125419716): tRNA-Asn [K14220]
- TRNAN-GUU (125420372): tRNA-Asn [K14220]
- TRNAN-GUU (132799558): tRNA-Asn [K14220]
- TRNAN-GUU (132800097): tRNA-Asn [K14220]
- TRNAN-GUU (132800098): tRNA-Asn [K14220]
- TRNAN-GUU (132800099): tRNA-Asn [K14220]
- TRNAN-GUU (132800100): tRNA-Asn [K14220]
- TRNAN-GUU (132800105): tRNA-Asn [K14220]
- TRNAN-GUU (132800106): tRNA-Asn [K14220]
- TRNAN-AUU (132800110): tRNA-Asn [K14220]
- TRNAN-AUU (132803942): tRNA-Asn [K14220]
- TRNAN-GUU (132804369): tRNA-Asn [K14220]
- trnN(GTT) (27215251): tRNA-Asn [K14220]
- trnN-GUU (27963907): tRNA-Asn [K14220]
- trnN-GUU (27963922): tRNA-Asn [K14220]
- TRNAD-GUC (112490004): tRNA-Asp [K14221]
- TRNAD-GUC (112490040): tRNA-Asp [K14221]
- TRNAD-GUC (112490202): tRNA-Asp [K14221]
- TRNAD-GUC (112490355): tRNA-Asp [K14221]
- TRNAD-GUC (112490853): tRNA-Asp [K14221]
- TRNAD-GUC (112490857): tRNA-Asp [K14221]
- TRNAD-GUC (112491512): tRNA-Asp [K14221]
- TRNAD-GUC (112491523): tRNA-Asp [K14221]
- TRNAD-GUC (112491913): tRNA-Asp [K14221]
- TRNAD-GUC (112491915): tRNA-Asp [K14221]
- TRNAD-GUC (112492156): tRNA-Asp [K14221]
- TRNAD-GUC (112492173): tRNA-Asp [K14221]
- TRNAD-GUC (112493039): tRNA-Asp [K14221]
- TRNAD-GUC (112493288): tRNA-Asp [K14221]
- TRNAD-GUC (112493289): tRNA-Asp [K14221]
- TRNAD-GUC (125420750): tRNA-Asp [K14221]
- TRNAD-GUC (125422235): tRNA-Asp [K14221]
- trnD(GTC) (27215260): tRNA-Asp [K14221]
- trnD-GUC (27963830): tRNA-Asp [K14221]
- TRNAC-GCA (112489113): tRNA-Cys [K14222]
- TRNAC-GCA (112492694): tRNA-Cys [K14222]
- TRNAC-GCA (125419766): tRNA-Cys [K14222]
- TRNAY-GUA (125422812): tRNA-Tyr [K14222]
- trnC(GCA) (27215236): tRNA-Cys [K14222]
- trnC(GCA) (27215250): tRNA-Cys [K14222]
- trnC-GCA (27963827): tRNA-Cys [K14222]
- TRNAQ-CUG (112489268): tRNA-Gln [K14223]
- TRNAQ-UUG (112490358): tRNA-Gln [K14223]
- TRNAQ-CUG (112490368): tRNA-Gln [K14223]
- TRNAQ-CUG (112491173): tRNA-Gln [K14223]
- TRNAQ-UUG (112491905): tRNA-Gln [K14223]
- TRNAQ-UUG (112491921): tRNA-Gln [K14223]
- TRNAQ-UUG (112492460): tRNA-Gln [K14223]
- TRNAQ-CUG (112492677): tRNA-Gln [K14223]
- TRNAQ-CUG (112492712): tRNA-Gln [K14223]
- TRNAQ-CUG (112492726): tRNA-Gln [K14223]
- TRNAQ-CUG (112493011): tRNA-Gln [K14223]
- TRNAQ-UUG (112493035): tRNA-Gln [K14223]
- TRNAQ-UUG (112493516): tRNA-Gln [K14223]
- TRNAQ-UUG (132803941): tRNA-Gln [K14223]
- trnQ-TTG (27215286): tRNA-Gln [K14223]
- trnQ-UUG (27963813): tRNA-Gln [K14223]
- TRNAE-CUC (112489355): tRNA-Glu [K14224]
- TRNAE-CUC (112489438): tRNA-Glu [K14224]
- TRNAE-CUC (112490152): tRNA-Glu [K14224]
- TRNAE-CUC (112490362): tRNA-Glu [K14224]
- TRNAE-UUC (112490833): tRNA-Glu [K14224]
- TRNAE-UUC (112490839): tRNA-Glu [K14224]
- TRNAE-CUC (112490865): tRNA-Glu [K14224]
- TRNAE-CUC (112491538): tRNA-Glu [K14224]
- TRNAE-UUC (112492158): tRNA-Glu [K14224]
- TRNAE-CUC (112492160): tRNA-Glu [K14224]
- TRNAE-CUC (112492161): tRNA-Glu [K14224]
- TRNAE-CUC (112492687): tRNA-Glu [K14224]
- TRNAE-UUC (112492729): tRNA-Glu [K14224]
- TRNAE-UUC (112492733): tRNA-Glu [K14224]
- TRNAE-CUC (112493028): tRNA-Glu [K14224]
- TRNAE-CUC (112493029): tRNA-Glu [K14224]
- TRNAE-CUC (112493045): tRNA-Glu [K14224]
- TRNAE-UUC (112493046): tRNA-Glu [K14224]
- TRNAE-CUC (112493051): tRNA-Glu [K14224]
- TRNAE-UUC (112493054): tRNA-Glu [K14224]
- TRNAE-UUC (125421210): tRNA-Glu [K14224]
- trnE(TTC) (27215266): tRNA-Glu [K14224]
- trnE-UUC (27963832): tRNA-Glu [K14224]
- TRNAG-CCC (112489038): tRNA-Gly [K14225]
- TRNAG-UCC (112489521): tRNA-Gly [K14225]
- TRNAG-GCC (112489602): tRNA-Gly [K14225]
- TRNAG-UCC (112490375): tRNA-Gly [K14225]
- TRNAG-GCC (112490378): tRNA-Gly [K14225]
- TRNAG-GCC (112490379): tRNA-Gly [K14225]
- TRNAG-GCC (112490818): tRNA-Gly [K14225]
- TRNAG-GCC (112490819): tRNA-Gly [K14225]
- TRNAG-GCC (112490832): tRNA-Gly [K14225]
- TRNAG-CCC (112490840): tRNA-Gly [K14225]
- TRNAG-GCC (112490866): tRNA-Gly [K14225]
- TRNAG-GCC (112492166): tRNA-Gly [K14225]
- TRNAG-GCC (112492459): tRNA-Gly [K14225]
- TRNAG-CCC (112492464): tRNA-Gly [K14225]
- TRNAG-GCC (112492465): tRNA-Gly [K14225]
- TRNAG-GCC (112492693): tRNA-Gly [K14225]
- TRNAG-CCC (112492720): tRNA-Gly [K14225]
- TRNAG-GCC (112493037): tRNA-Gly [K14225]
- TRNAG-UCC (112493277): tRNA-Gly [K14225]
- TRNAG-GCC (112493281): tRNA-Gly [K14225]
- TRNAG-CCC (112493503): tRNA-Gly [K14225]
- TRNAG-GCC (125422231): tRNA-Gly [K14225]
- TRNAG-GCC (125423988): tRNA-Gly [K14225]
- TRNAG-ACC (132803046): tRNA-Gly [K14225]
- TRNAG-GCC (132804910): tRNA-Gly [K14225]
- trnG(GCC) (27215285): tRNA-Gly [K14225]
- trnG-UCC (27963817): tRNA-Gly [K14225]
- trnG-GCC (27963838): tRNA-Gly [K14225]
- TRNAH-GUG (112490052): tRNA-His [K14226]
- TRNAH-GUG (112490821): tRNA-His [K14226]
- TRNAH-GUG (112490822): tRNA-His [K14226]
- TRNAH-GUG (112490830): tRNA-His [K14226]
- TRNAH-GUG (112492699): tRNA-His [K14226]
- TRNAH-GUG (112493032): tRNA-His [K14226]
- TRNAH-GUG (112493280): tRNA-His [K14226]
- TRNAH-GUG (125419717): tRNA-His [K14226]
- TRNAH-GUG (125423137): tRNA-His [K14226]
- trnH(GTG) (27215267): tRNA-His [K14226]
- trnH-GUG (27963874): tRNA-His [K14226]
- TRNAI-AAU (112489050): tRNA-Ile [K14227]
- TRNAI-UAU (112489055): tRNA-Ile [K14227]
- TRNAI-AAU (125422813): tRNA-Ile [K14227]
- trnI-GAU (27963901): tRNA-Ile [K14227]
- trnI-GAU (27963928): tRNA-Ile [K14227]
- TRNAL-AAG (112489043): tRNA-Leu [K14228]
- TRNAL-UAG (112489047): tRNA-Leu [K14228]
- TRNAL-UAA (112489049): tRNA-Leu [K14228]
- TRNAL-CAG (112489324): tRNA-Leu [K14228]
- TRNAL-CAA (112489437): tRNA-Leu [K14228]
- TRNAL-CAA (112490384): tRNA-Leu [K14228]
- TRNAL-UAA (112490815): tRNA-Leu [K14228]
- TRNAL-UAG (112491175): tRNA-Leu [K14228]
- TRNAL-CAG (112491515): tRNA-Leu [K14228]
- TRNAL-CAG (112491524): tRNA-Leu [K14228]
- TRNAL-CAG (112491898): tRNA-Leu [K14228]
- TRNAL-CAA (112492162): tRNA-Leu [K14228]
- TRNAL-CAA (112493044): tRNA-Leu [K14228]
- TRNAL-UAA (112493276): tRNA-Leu [K14228]
- TRNAL-CAA (112493286): tRNA-Leu [K14228]
- TRNAL-AAG (112493291): tRNA-Leu [K14228]
- TRNAL-CAA (112493506): tRNA-Leu [K14228]
- TRNAL-CAG (125422814): tRNA-Leu [K14228]
- TRNAL-CAA (125423135): tRNA-Leu [K14228]
- trnL-UAA (27963847): tRNA-Leu [K14228]
- trnL-CAA (27963896): tRNA-Leu [K14228]
- trnL-UAG (27963911): tRNA-Leu [K14228]
- trnL-CAA (27963934): tRNA-Leu [K14228]
- TRNAK-CUU (112490232): tRNA-Lys [K14229]
- TRNAK-CUU (112491159): tRNA-Lys [K14229]
- TRNAK-CUU (112493293): tRNA-Lys [K14229]
- TRNAK-UUU (125419721): tRNA-Lys [K14229]
- trnK(TTT) (27215277): tRNA-Lys [K14229]
- trnK-UUU (27963811): tRNA-Lys [K14229]
- TRNAM-CAU (112489376): tRNA-Met [K14230]
- TRNAI-UAU (112489475): tRNA-Ile [K14230]
- TRNAI-UAU (112490165): tRNA-Ile [K14230]
- TRNAM-CAU (112490861): tRNA-Met [K14230]
- TRNAM-CAU (112491161): tRNA-Met [K14230]
- TRNAM-CAU (112491507): tRNA-Met [K14230]
- TRNAM-CAU (112491533): tRNA-Met [K14230]
- TRNAM-CAU (112492695): tRNA-Met [K14230]
- TRNAM-CAU (112492697): tRNA-Met [K14230]
- TRNAM-CAU (112493524): tRNA-Met [K14230]
- TRNAM-CAU (125418805): tRNA-Met [K14230]
- TRNAI-AAU (125419710): tRNA-Ile [K14230]
- TRNAM-CAU (125420039): tRNA-Met [K14230]
- TRNAM-CAU (125420243): tRNA-Met [K14230]
- TRNAM-CAU (125420600): tRNA-Met [K14230]
- TRNAM-CAU (125423984): tRNA-Met [K14230]
- TRNAM-CAU (132800096): tRNA-Met [K14230]
- TRNAM-CAU (132800104): tRNA-Met [K14230]
- TRNAM-CAU (132800107): tRNA-Met [K14230]
- TRNAM-CAU (132800405): tRNA-Met [K14230]
- TRNAM-CAU (132803633): tRNA-Met [K14230]
- TRNAM-CAU (132804370): tRNA-Met [K14230]
- TRNAM-CAU (132804371): tRNA-Met [K14230]
- TRNAM-CAU (132804372): tRNA-Met [K14230]
- TRNAM-CAU (132804374): tRNA-Met [K14230]
- trnI(TAT) (27215261): tRNA-Ile [K14230]
- trnfM(CAT) (27215275): tRNA-Met [K14230]
- trnM(CAT) (27215284): tRNA-Met [K14230]
- trnfM-CAU (27963839): tRNA-Met [K14230]
- trnM-CAU (27963852): tRNA-Met [K14230]
- trnI-CAU (27963893): tRNA-Ile [K14230]
- trnI-CAU (27963937): tRNA-Ile [K14230]
- TRNAF-GAA (112490349): tRNA-Phe [K14231]
- TRNAF-GAA (112490354): tRNA-Phe [K14231]
- TRNAF-GAA (112490370): tRNA-Phe [K14231]
- TRNAF-GAA (112490371): tRNA-Phe [K14231]
- TRNAF-GAA (112490391): tRNA-Phe [K14231]
- TRNAF-GAA (112490858): tRNA-Phe [K14231]
- TRNAF-GAA (112491902): tRNA-Phe [K14231]
- TRNAF-GAA (112491919): tRNA-Phe [K14231]
- TRNAF-GAA (112492164): tRNA-Phe [K14231]
- TRNAF-GAA (112492454): tRNA-Phe [K14231]
- TRNAF-GAA (112493038): tRNA-Phe [K14231]
- TRNAF-GAA (125419214): tRNA-Phe [K14231]
- TRNAF-GAA (125421209): tRNA-Phe [K14231]
- TRNAF-GAA (125422236): tRNA-Phe [K14231]
- TRNAF-GAA (132800103): tRNA-Phe [K14231]
- TRNAF-GAA (132803634): tRNA-Phe [K14231]
- trnF(GAA) (27215269): tRNA-Phe [K14231]
- trnF-GAA (27963848): tRNA-Phe [K14231]
- TRNAP-AGG (112489040): tRNA-Pro [K14232]
- TRNAP-UGG (112489126): tRNA-Pro [K14232]
- TRNAP-AGG (112490190): tRNA-Pro [K14232]
- TRNAP-UGG (112490360): tRNA-Pro [K14232]
- TRNAP-AGG (112490817): tRNA-Pro [K14232]
- TRNAP-UGG (112490843): tRNA-Pro [K14232]
- TRNAP-AGG (112491157): tRNA-Pro [K14232]
- TRNAP-AGG (112491167): tRNA-Pro [K14232]
- TRNAP-AGG (112491168): tRNA-Pro [K14232]
- TRNAP-AGG (112491521): tRNA-Pro [K14232]
- TRNAP-UGG (112491529): tRNA-Pro [K14232]
- TRNAP-UGG (112491897): tRNA-Pro [K14232]
- TRNAP-UGG (112492170): tRNA-Pro [K14232]
- TRNAP-CGG (112493010): tRNA-Pro [K14232]
- TRNAP-UGG (112493012): tRNA-Pro [K14232]
- TRNAP-CGG (112493013): tRNA-Pro [K14232]
- TRNAP-UGG (112493014): tRNA-Pro [K14232]
- TRNAP-AGG (112493015): tRNA-Pro [K14232]
- TRNAP-UGG (112493019): tRNA-Pro [K14232]
- TRNAP-AGG (112493023): tRNA-Pro [K14232]
- TRNAP-UGG (112493024): tRNA-Pro [K14232]
- TRNAP-UGG (112493025): tRNA-Pro [K14232]
- TRNAP-UGG (112493052): tRNA-Pro [K14232]
- TRNAP-UGG (112493519): tRNA-Pro [K14232]
- TRNAP-AGG (112493538): tRNA-Pro [K14232]
- TRNAP-UGG (125418406): tRNA-Pro [K14232]
- TRNAP-UGG (125420143): tRNA-Pro [K14232]
- TRNAP-CGG (125423982): tRNA-Pro [K14232]
- trnP(TGG) (27215270): tRNA-Pro [K14232]
- trnP-UGG (27963868): tRNA-Pro [K14232]
- TRNAS-GCU (112489320): tRNA-Ser [K14233]
- TRNAS-AGA (112489670): tRNA-Ser [K14233]
- TRNAS-GCU (112490006): tRNA-Ser [K14233]
- TRNAS-CGA (112490236): tRNA-Ser [K14233]
- TRNAS-GCU (112490348): tRNA-Ser [K14233]
- TRNAS-CGA (112490372): tRNA-Ser [K14233]
- TRNAS-AGA (112490386): tRNA-Ser [K14233]
- TRNAS-AGA (112490387): tRNA-Ser [K14233]
- TRNAS-AGA (112490396): tRNA-Ser [K14233]
- TRNAS-UGA (112490841): tRNA-Ser [K14233]
- TRNAS-AGA (112490847): tRNA-Ser [K14233]
- TRNAS-UGA (112491514): tRNA-Ser [K14233]
- TRNAS-CGA (112491895): tRNA-Ser [K14233]
- TRNAS-GCU (112491904): tRNA-Ser [K14233]
- TRNAS-UGA (112491909): tRNA-Ser [K14233]
- TRNAS-GCU (112492191): tRNA-Ser [K14233]
- TRNAS-GCU (112492679): tRNA-Ser [K14233]
- TRNAS-GCU (112492722): tRNA-Ser [K14233]
- TRNAS-UGA (112493030): tRNA-Ser [K14233]
- TRNAS-UGA (112493043): tRNA-Ser [K14233]
- TRNAS-AGA (112493275): tRNA-Ser [K14233]
- TRNAS-AGA (112493509): tRNA-Ser [K14233]
- TRNAS-CGA (112493531): tRNA-Ser [K14233]
- TRNAS-GCU (125419720): tRNA-Ser [K14233]
- TRNAS-GGA (125419988): tRNA-Ser [K14233]
- TRNAS-GGA (125420463): tRNA-Ser [K14233]
- TRNAS-UGA (125420526): tRNA-Ser [K14233]
- TRNAS-AGA (125422232): tRNA-Ser [K14233]
- TRNAS-AGA (125423653): tRNA-Ser [K14233]
- TRNAS-AGA (125423654): tRNA-Ser [K14233]
- TRNAS-UGA (132804373): tRNA-Ser [K14233]
- trnS(TGA) (27215242): tRNA-Ser [K14233]
- trnS(GCT) (27215268): tRNA-Ser [K14233]
- trnS-GCU (27963816): tRNA-Ser [K14233]
- trnS-UGA (27963836): tRNA-Ser [K14233]
- trnS-GGA (27963844): tRNA-Ser [K14233]
- TRNAT-GGU (112489157): tRNA-Thr [K14234]
- TRNAT-UGU (112489238): tRNA-Thr [K14234]
- TRNAT-UGU (112489326): tRNA-Thr [K14234]
- TRNAT-AGU (112489400): tRNA-Thr [K14234]
- TRNAT-CGU (112490231): tRNA-Thr [K14234]
- TRNAT-UGU (112490389): tRNA-Thr [K14234]
- TRNAT-UGU (112491522): tRNA-Thr [K14234]
- TRNAT-CGU (112491917): tRNA-Thr [K14234]
- TRNAT-UGU (112493047): tRNA-Thr [K14234]
- TRNAT-CGU (112493287): tRNA-Thr [K14234]
- TRNAT-UGU (112493522): tRNA-Thr [K14234]
- TRNAT-UGU (125420460): tRNA-Thr [K14234]
- TRNAT-UGU (125422811): tRNA-Thr [K14234]
- TRNAT-UGU (132803045): tRNA-Thr [K14234]
- TRNAT-GGU (132803355): tRNA-Thr [K14234]
- trnT-GGU (27963833): tRNA-Thr [K14234]
- trnT-UGU (27963846): tRNA-Thr [K14234]
- TRNAW-CCA (112490352): tRNA-Trp [K14235]
- TRNAW-CCA (112492455): tRNA-Trp [K14235]
- TRNAW-CCA (125419714): tRNA-Trp [K14235]
- TRNAW-CCA (125421711): tRNA-Trp [K14235]
- TRNAW-CCA (132800095): tRNA-Trp [K14235]
- TRNAW-CCA (132800408): tRNA-Trp [K14235]
- TRNAW-CCA (132803630): tRNA-Trp [K14235]
- trnW(CCA) (27215279): tRNA-Trp [K14235]
- trnW-CCA (27963867): tRNA-Trp [K14235]
- TRNAY-GUA (112489654): tRNA-Tyr [K14236]
- TRNAY-GUA (112492718): tRNA-Tyr [K14236]
- TRNAY-GUA (132803631): tRNA-Tyr [K14236]
- trnY(GTA) (27215252): tRNA-Tyr [K14236]
- trnY-GUA (27963831): tRNA-Tyr [K14236]
- TRNAV-CAC (112489821): tRNA-Val [K14237]
- TRNAV-UAC (112489985): tRNA-Val [K14237]
- TRNAV-UAC (112490361): tRNA-Val [K14237]
- TRNAV-UAC (112490363): tRNA-Val [K14237]
- TRNAV-CAC (112490383): tRNA-Val [K14237]
- TRNAV-CAC (112490848): tRNA-Val [K14237]
- TRNAV-AAC (112490855): tRNA-Val [K14237]
- TRNAV-AAC (112491172): tRNA-Val [K14237]
- TRNAV-CAC (112491176): tRNA-Val [K14237]
- TRNAV-CAC (112491508): tRNA-Val [K14237]
- TRNAV-CAC (112491539): tRNA-Val [K14237]
- TRNAV-AAC (112491907): tRNA-Val [K14237]
- TRNAV-AAC (112491920): tRNA-Val [K14237]
- TRNAV-CAC (112492171): tRNA-Val [K14237]
- TRNAV-AAC (112492177): tRNA-Val [K14237]
- TRNAV-AAC (112492719): tRNA-Val [K14237]
- TRNAV-AAC (112492721): tRNA-Val [K14237]
- TRNAV-AAC (112493027): tRNA-Val [K14237]
- TRNAV-AAC (112493278): tRNA-Val [K14237]
- TRNAV-UAC (112493292): tRNA-Val [K14237]
- TRNAV-AAC (112493514): tRNA-Val [K14237]
- TRNAV-AAC (112493523): tRNA-Val [K14237]
- TRNAV-AAC (112493536): tRNA-Val [K14237]
- TRNAV-AAC (112493537): tRNA-Val [K14237]
- TRNAV-UAC (125422230): tRNA-Val [K14237]
- TRNAV-CAC (132803945): tRNA-Val [K14237]
- trnV(GAC) (27215245): tRNA-Val [K14237]
- trnV-GAC (27963899): tRNA-Val [K14237]
- trnV-GAC (27963930): tRNA-Val [K14237]
